RNA processing > organelle machinery > RNA modification > C-to-U RNA editing > PPR-type RNA editing factor activities > RNA editing factor (CRR2)
Punica granatum, MapMan bin assignment (PLAZA 5.0)

Identifier: 16.11.3.3.4.62
Parent bin: RNA processing > organelle machinery > RNA modification > C-to-U RNA editing > PPR-type RNA editing factor activities

Genes assigned to this bin (1):
- PGR119G0122
